One subsystem of EMBL GEMs Lactobacillus apinorum Fhon13, a genome-scale metabolic model of Lactobacillus apinorum Fhon13: 95 reactions and 6 genes.
The model file names no subsystems; reactions are grouped by the subsystem or pathway that their identifiers have in BiGG, VMH, KEGG or MetaCyc, so a group may be only a fragment of its pathway.

reaction | equation | compartment | EC | gene rule | PMID
Acyl-(acyl carrier protein):phosphate acyltransferase (C12:0) | Dodecanoyl-ACP (n-C12:0ACP) + H+ + Phosphate -> Acyl carrier protein + Dodecanoly-phosphate (n-C12:0) | cytosol | - | WP_053950027.1 | -
Acyl-phosphate:glycerol-3-phosphate acyltransferase (C12:0) | Dodecanoly-phosphate (n-C12:0) + Glycerol 3-phosphate -> 1-dodecanoyl-sn-glycerol 3-phosphate + H+ + Phosphate | cytosol | - | WP_053949979.1 | -
1-tetradecanoyl-sn-glycerol 3-phosphate O-acyltransferase (n-C12:0) | 1-dodecanoyl-sn-glycerol 3-phosphate + Dodecanoyl-ACP (n-C12:0ACP) -> Acyl carrier protein + 1,2-didodecanoyl-sn-glycerol 3-phosphate | cytosol | 2.3.1.51 | - | -
CDP-diacylglycerol synthetase (n-C12:0) | CTP + H+ + 1,2-didodecanoyl-sn-glycerol 3-phosphate -> CDP-1,2-didodecanoylglycerol + Diphosphate | cytosol | 2.7.7.41 | WP_053949924.1 | -
Phosphatidylglycerol synthase (n-C12:0) | CDP-1,2-didodecanoylglycerol + Glycerol 3-phosphate -> CMP + H+ + Phosphatidylglycerophosphate (didodecanoyl, n-C12:0) | cytosol | 2.7.8.5 | - | -
Phosphatidylserine syntase (n-C12:0) | CDP-1,2-didodecanoylglycerol + L-Serine -> CMP + H+ + Phosphatidylserine (didodecanoyl, n-C12:0) | cytosol | 2.7.8.8 | - | -
Phosphatidylserine decarboxylase (n-C12:0) | H+ + Phosphatidylserine (didodecanoyl, n-C12:0) -> CO2 + Phosphatidylethanolamine (didodecanoyl, n-C12:0) | cytosol | 4.1.1.65 | - | -
Acyl-(acyl carrier protein):phosphate acyltransferase (C14:0) | H+ + Myristoyl-ACP (n-C14:0ACP) + Phosphate -> Acyl carrier protein + Tetradecanoyl-phosphate (n-C14:0) | cytosol | - | WP_053950027.1 | -
Acyl-phosphate:glycerol-3-phosphate acyltransferase (C14:0) | Glycerol 3-phosphate + Tetradecanoyl-phosphate (n-C14:0) -> 1-tetradecanoyl-sn-glycerol 3-phosphate + H+ + Phosphate | cytosol | - | WP_053949979.1 | -
1-tetradecanoyl-sn-glycerol 3-phosphate O-acyltransferase (n-C14:0) | 1-tetradecanoyl-sn-glycerol 3-phosphate + Myristoyl-ACP (n-C14:0ACP) -> Acyl carrier protein + 1,2-ditetradecanoyl-sn-glycerol 3-phosphate | cytosol | 2.3.1.51 | - | -
CDP-diacylglycerol synthetase (n-C14:0) | CTP + H+ + 1,2-ditetradecanoyl-sn-glycerol 3-phosphate -> CDP-1,2-ditetradecanoylglycerol + Diphosphate | cytosol | 2.7.7.41 | WP_053949924.1 | -
Phosphatidylglycerol synthase (n-C14:0) | CDP-1,2-ditetradecanoylglycerol + Glycerol 3-phosphate -> CMP + H+ + Phosphatidylglycerophosphate (ditetradecanoyl, n-C14:0) | cytosol | - | - | -
Phosphatidylserine syntase (n-C14:0) | CDP-1,2-ditetradecanoylglycerol + L-Serine -> CMP + H+ + Phosphatidylserine (ditetradecanoyl, n-C14:0) | cytosol | - | - | -
Phosphatidylserine decarboxylase (n-C14:0) | H+ + Phosphatidylserine (ditetradecanoyl, n-C14:0) -> CO2 + Phosphatidylethanolamine (ditetradecanoyl, n-C14:0) | cytosol | - | - | -
Acyl-(acyl carrier protein):phosphate acyltransferase (C14:1) | H+ + Phosphate + Cis-tetradec-7-enoyl-[acyl-carrier protein] (n-C14:1) -> Acyl carrier protein + Tetradecanoyl-phosphate (n-C14:1) | cytosol | - | WP_053950027.1 | -
Acylphosphatase (C14:1) | H2O + Tetradecanoyl-phosphate (n-C14:1) -> 2 H+ + Phosphate + Tetradecenoate (n-C14:1) | cytosol | - | - | -
2-acyl-glycerophospho-ethanolamine acyltransferase (n-C14:1) | 2-Acyl-sn-glycero-3-phosphoethanolamine (n-C14:1) + ATP + Tetradecenoate (n-C14:1) -> AMP + Phosphatidylethanolamine (ditetradec-7-enoyl, n-C14:1) + Diphosphate | cytosol | - | - | -
Acyl-(acyl carrier protein):phosphate acyltransferase (C16:0) | H+ + Palmitoyl-ACP (n-C16:0ACP) + Phosphate -> Acyl carrier protein + Hexadecanoyl-phosphate (n-C16:0) | cytosol | - | WP_053950027.1 | -
Acyl-phosphate:glycerol-3-phosphate acyltransferase (C16:0) | Glycerol 3-phosphate + Hexadecanoyl-phosphate (n-C16:0) -> 1-hexadecanoyl-sn-glycerol 3-phosphate + H+ + Phosphate | cytosol | - | WP_053949979.1 | -
1-hexadecanoyl-sn-glycerol 3-phosphate O-acyltransferase (n-C16:0) | 1-hexadecanoyl-sn-glycerol 3-phosphate + Palmitoyl-ACP (n-C16:0ACP) -> Acyl carrier protein + 1,2-dihexadecanoyl-sn-glycerol 3-phosphate | cytosol | 2.3.1.51 | - | -
CDP-diacylglycerol synthetase (n-C16:0) | CTP + H+ + 1,2-dihexadecanoyl-sn-glycerol 3-phosphate -> CDP-1,2-dihexadecanoylglycerol + Diphosphate | cytosol | 2.7.7.41 | WP_053949924.1 | -
Phosphatidylglycerol synthase (n-C16:0) | CDP-1,2-dihexadecanoylglycerol + Glycerol 3-phosphate -> CMP + H+ + Phosphatidylglycerophosphate (dihexadecanoyl, n-C16:0) | cytosol | 2.7.8.5 | - | -
Phosphatidylserine syntase (n-C16:0) | CDP-1,2-dihexadecanoylglycerol + L-Serine -> CMP + H+ + Phosphatidylserine (dihexadecanoyl, n-C16:0) | cytosol | 2.7.8.8 | - | -
Phosphatidylserine decarboxylase (n-C16:0) | H+ + Phosphatidylserine (dihexadecanoyl, n-C16:0) -> CO2 + Phosphatidylethanolamine (dihexadecanoyl, n-C16:0) | cytosol | 4.1.1.65 | - | -
Acyl-(acyl carrier protein):phosphate acyltransferase (C16:1) | H+ + Cis-hexadec-9-enoyl-[acyl-carrier protein] (n-C16:1) + Phosphate -> Acyl carrier protein + Hexadecanoyl-phosphate (n-C16:1) | cytosol | - | WP_053950027.1 | -
Acyl-phosphate:glycerol-3-phosphate acyltransferase (C16:1) | Glycerol 3-phosphate + Hexadecanoyl-phosphate (n-C16:1) -> 1-hexadec-9-enoyl-sn-glycerol 3-phosphate + H+ + Phosphate | cytosol | - | WP_053949979.1 | -
1-hexadec-7-enoyl-sn-glycerol 3-phosphate O-acyltransferase (n-C16:1) | 1-hexadec-9-enoyl-sn-glycerol 3-phosphate + Cis-hexadec-9-enoyl-[acyl-carrier protein] (n-C16:1) -> Acyl carrier protein + 1,2-dihexadec-9-enoyl-sn-glycerol 3-phosphate | cytosol | 2.3.1.51 | - | -
CDP-diacylglycerol synthetase (n-C16:1) | CTP + H+ + 1,2-dihexadec-9-enoyl-sn-glycerol 3-phosphate -> CDP-1,2-dihexadec-9-enoylglycerol + Diphosphate | cytosol | 2.7.7.41 | WP_053949924.1 | -
Phosphatidylglycerol synthase (n-C16:1) | CDP-1,2-dihexadec-9-enoylglycerol + Glycerol 3-phosphate -> CMP + H+ + Phosphatidylglycerophosphate (dihexadec-9-enoyl, n-C16:1) | cytosol | 2.7.8.5 | - | -
Acyl-(acyl carrier protein):phosphate acyltransferase (C18:0) | H+ + Octadecanoyl-ACP (n-C18:0ACP) + Phosphate -> Acyl carrier protein + Octadecanoyl-phosphate (n-C18:0) | cytosol | - | WP_053950027.1 | -
Acyl-phosphate:glycerol-3-phosphate acyltransferase (C18:0) | Glycerol 3-phosphate + Octadecanoyl-phosphate (n-C18:0) -> 1-octadecanoyl-sn-glycerol 3-phosphate + H+ + Phosphate | cytosol | - | WP_053949979.1 | -
1-octadecanoyl-sn-glycerol 3-phosphate O-acyltransferase (n-C18:0) | 1-octadecanoyl-sn-glycerol 3-phosphate + Octadecanoyl-ACP (n-C18:0ACP) -> Acyl carrier protein + 1,2-dioctadecanoyl-sn-glycerol 3-phosphate | cytosol | 2.3.1.51 | - | -
CDP-diacylglycerol synthetase (n-C18:0) | CTP + H+ + 1,2-dioctadecanoyl-sn-glycerol 3-phosphate -> CDP-1,2-dioctadecanoylglycerol + Diphosphate | cytosol | 2.7.7.41 | WP_053949924.1 | -
Phosphatidylglycerol synthase (n-C18:0) | CDP-1,2-dioctadecanoylglycerol + Glycerol 3-phosphate -> CMP + H+ + Phosphatidylglycerophosphate (dioctadecanoyl, n-C18:0) | cytosol | 2.7.8.5 | - | -
Phosphatidylserine syntase (n-C18:0) | CDP-1,2-dioctadecanoylglycerol + L-Serine -> CMP + H+ + Phosphatidylserine (dioctadecanoyl, n-C18:0) | cytosol | 2.7.8.8 | - | -
Phosphatidylserine decarboxylase (n-C18:0) | H+ + Phosphatidylserine (dioctadecanoyl, n-C18:0) -> CO2 + Phosphatidylethanolamine (dioctadecanoyl, n-C18:0) | cytosol | 4.1.1.65 | - | -
Acyl-(acyl carrier protein):phosphate acyltransferase (C18:1) | H+ + Cis-octadec-11-enoyl-[acyl-carrier protein] (n-C18:1) + Phosphate -> Acyl carrier protein + Octadecanoyl-phosphate (n-C18:1) | cytosol | - | WP_053950027.1 | -
Acyl-phosphate:glycerol-3-phosphate acyltransferase (C18:1) | Glycerol 3-phosphate + Octadecanoyl-phosphate (n-C18:1) -> 1-octadec-11-enoyl-sn-glycerol 3-phosphate + H+ + Phosphate | cytosol | - | WP_053949979.1 | -
1-octadec-7-enoyl-sn-glycerol 3-phosphate O-acyltransferase (n-C18:1) | 1-octadec-11-enoyl-sn-glycerol 3-phosphate + Cis-octadec-11-enoyl-[acyl-carrier protein] (n-C18:1) -> Acyl carrier protein + 1,2-dioctadec-11-enoyl-sn-glycerol 3-phosphate | cytosol | 2.3.1.51 | - | -
CDP-diacylglycerol synthetase (n-C18:1) | CTP + H+ + 1,2-dioctadec-11-enoyl-sn-glycerol 3-phosphate -> CDP-1,2-dioctadec-11-enoylglycerol + Diphosphate | cytosol | 2.7.7.41 | WP_053949924.1 | -
Phosphatidylglycerol synthase (n-C18:1) | CDP-1,2-dioctadec-11-enoylglycerol + Glycerol 3-phosphate -> CMP + H+ + Phosphatidylglycerophosphate (dioctadec-11-enoyl, n-C18:1) | cytosol | 2.7.8.5 | - | -
Phosphatidylserine syntase (n-C18:1) | CDP-1,2-dioctadec-11-enoylglycerol + L-Serine -> CMP + H+ + Phosphatidylserine (dioctadec-11-enoyl, n-C18:1) | cytosol | 2.7.8.8 | - | -
Phosphatidylserine decarboxylase (n-C18:1) | H+ + Phosphatidylserine (dioctadec-11-enoyl, n-C18:1) -> CO2 + Phosphatidylethanolamine (dioctadec-11-enoyl, n-C18:1) | cytosol | 4.1.1.65 | - | -
Diacylglycerol kinase (n-C12:0) | 1,2-Diacyl-sn-glycerol (didodecanoyl, n-C12:0) + ATP -> ADP + H+ + 1,2-didodecanoyl-sn-glycerol 3-phosphate | cytosol | - | WP_053950299.1 | -
Diacylglycerol kinase (n-C14:0) | 1,2-Diacyl-sn-glycerol (ditetradecanoyl, n-C14:0) + ATP -> ADP + H+ + 1,2-ditetradecanoyl-sn-glycerol 3-phosphate | cytosol | - | WP_053950299.1 | -
Diacylglycerol kinase (n-C14:1) | 1,2-Diacyl-sn-glycerol (ditetradec-7-enoyl, n-C14:1) + ATP -> ADP + H+ + 1,2-ditetradec-7-enoyl-sn-glycerol 3-phosphate | cytosol | - | WP_053950299.1 | -
Diacylglycerol kinase (n-C16:0) | 1,2-Diacyl-sn-glycerol (dihexadecanoyl, n-C16:0) + ATP -> ADP + H+ + 1,2-dihexadecanoyl-sn-glycerol 3-phosphate | cytosol | 2.7.1.107 | WP_053950299.1 | -
Diacylglycerol kinase (n-C16:1) | 1,2-Diacyl-sn-glycerol (dihexadec-9-enoyl, n-C16:1) + ATP -> ADP + H+ + 1,2-dihexadec-9-enoyl-sn-glycerol 3-phosphate | cytosol | - | WP_053950299.1 | -
Diacylglycerol kinase (n-C18:0) | 1,2-Diacyl-sn-glycerol (dioctadecanoyl, n-C18:0) + ATP -> ADP + H+ + 1,2-dioctadecanoyl-sn-glycerol 3-phosphate | cytosol | - | WP_053950299.1 | -
Diacylglycerol kinase (n-C18:1) | 1,2-Diacyl-sn-glycerol (dioctadec-11-enoyl, n-C18:1) + ATP -> ADP + H+ + 1,2-dioctadec-11-enoyl-sn-glycerol 3-phosphate | cytosol | - | WP_053950299.1 | -
Lysophospholipase L2 (2-acylglycerophosphoethanolamine, n-C14:0) | 2-Acyl-sn-glycero-3-phosphoethanolamine (n-C14:0) + H2O -> Sn-Glycero-3-phosphoethanolamine + H+ + Tetradecanoate (n-C14:0) | cytosol | - | - | -
Glycerophosphodiester phosphodiesterase (Glycerophosphoethanolamine) | Sn-Glycero-3-phosphoethanolamine + H2O -> Ethanolamine + Glycerol 3-phosphate + H+ | cytosol | 3.1.4.46 | WP_053950569.1 | -
Glycerol-3-phosphate acyltransferase (C12:0) | Dodecanoyl-ACP (n-C12:0ACP) + Glycerol 3-phosphate -> 1-dodecanoyl-sn-glycerol 3-phosphate + Acyl carrier protein | cytosol | 2.3.1.15 | WP_053950027.1 | -
Glycerol-3-phosphate acyltransferase (C14:0) | Glycerol 3-phosphate + Myristoyl-ACP (n-C14:0ACP) -> 1-tetradecanoyl-sn-glycerol 3-phosphate + Acyl carrier protein | cytosol | 2.3.1.15 | WP_053950027.1 | -
Glycerol-3-phosphate acyltransferase (C16:0) | Glycerol 3-phosphate + Palmitoyl-ACP (n-C16:0ACP) -> 1-hexadecanoyl-sn-glycerol 3-phosphate + Acyl carrier protein | cytosol | 2.3.1.15 | WP_053950027.1 | -
Glycerol-3-phosphate acyltransferase (C16:1) | Glycerol 3-phosphate + Cis-hexadec-9-enoyl-[acyl-carrier protein] (n-C16:1) -> 1-hexadec-9-enoyl-sn-glycerol 3-phosphate + Acyl carrier protein | cytosol | 2.3.1.15 | WP_053950027.1 | -
Glycerol-3-phosphate acyltransferase (C18:0) | Glycerol 3-phosphate + Octadecanoyl-ACP (n-C18:0ACP) -> 1-octadecanoyl-sn-glycerol 3-phosphate + Acyl carrier protein | cytosol | 2.3.1.15 | WP_053950027.1 | -
Glycerol-3-phosphate acyltransferase (C18:1) | Glycerol 3-phosphate + Cis-octadec-11-enoyl-[acyl-carrier protein] (n-C18:1) -> 1-octadec-11-enoyl-sn-glycerol 3-phosphate + Acyl carrier protein | cytosol | 2.3.1.15 | WP_053950027.1 | -
Glycerol-3-phosphate dehydrogenase (NAD) | Glycerol 3-phosphate + NAD+ <-> Dihydroxyacetone phosphate + H+ + NADH | cytosol | 1.1.1.94 | WP_053949761.1 | -
Lysophospholipase L2 (2-acylglycerophosphoglycerol, n-C12:0) | 2-Acyl-sn-glycero-3-phosphoglycerol (n-C12:0) + H2O -> Dodecanoate (n-C12:0) + Glycerophosphoglycerol + H+ | cytosol | - | - | -
Glycerophosphodiester phosphodiesterase (Glycerophosphoglycerol) | Glycerophosphoglycerol + H2O -> Glycerol + Glycerol 3-phosphate + H+ | cytosol | 3.1.4.46 | WP_053950569.1 | -
Lysophospholipase L2 (2-acylglycerophosphoglycerol, n-C14:0) | 2-Acyl-sn-glycero-3-phosphoglycerol (n-C14:0) + H2O -> Glycerophosphoglycerol + H+ + Tetradecanoate (n-C14:0) | cytosol | - | - | -
Lysophospholipase L2 (2-acylglycerophosphoglycerol, n-C16:0) | 2-Acyl-sn-glycero-3-phosphoglycerol (n-C16:0) + H2O -> Glycerophosphoglycerol + H+ + Hexadecanoate (n-C16:0) | cytosol | - | - | -
Lysophospholipase L2 (2-acylglycerophosphoglycerol, n-C16:1) | 2-Acyl-sn-glycero-3-phosphoglycerol (n-C16:1) + H2O -> Glycerophosphoglycerol + H+ + Hexadecenoate (n-C16:1) | cytosol | - | - | -
Lysophospholipase L2 (2-acylglycerophosphoglycerol, n-C18:0) | 2-Acyl-sn-glycero-3-phosphoglycerol (n-C18:0) + H2O -> Glycerophosphoglycerol + H+ + Octadecanoate (n-C18:0) | cytosol | - | - | -
Lysophospholipase L2 (2-acylglycerophosphoglycerol, n-C18:1) | 2-Acyl-sn-glycero-3-phosphoglycerol (n-C18:1) + H2O -> Glycerophosphoglycerol + H+ + Octadecenoate (n-C18:1) | cytosol | - | - | -
Phosphatidate phosphatase (periplasmic, n-C12:0) | H2O + 1,2-didodecanoyl-sn-glycerol 3-phosphate -> 1,2-Diacyl-sn-glycerol (didodecanoyl, n-C12:0) + Phosphate | periplasm | - | - | -
Phosphatidate phosphatase (periplasmic, n-C14:0) | H2O + 1,2-ditetradecanoyl-sn-glycerol 3-phosphate -> 1,2-Diacyl-sn-glycerol (ditetradecanoyl, n-C14:0) + Phosphate | periplasm | - | - | -
Phosphatidate phosphatase (periplasmic, n-C14:1) | H2O + 1,2-ditetradec-7-enoyl-sn-glycerol 3-phosphate -> 1,2-Diacyl-sn-glycerol (ditetradec-7-enoyl, n-C14:1) + Phosphate | periplasm | - | - | -
Phosphatidate phosphatase (periplasmic, n-C16:0) | H2O + 1,2-dihexadecanoyl-sn-glycerol 3-phosphate -> 1,2-Diacyl-sn-glycerol (dihexadecanoyl, n-C16:0) + Phosphate | periplasm | 3.1.3.4 | - | -
Phosphatidate phosphatase (periplasmic, n-C16:1) | H2O + 1,2-dihexadec-9-enoyl-sn-glycerol 3-phosphate -> 1,2-Diacyl-sn-glycerol (dihexadec-9-enoyl, n-C16:1) + Phosphate | periplasm | - | - | -
Phosphatidate phosphatase (periplasmic, n-C18:0) | H2O + 1,2-dioctadecanoyl-sn-glycerol 3-phosphate -> 1,2-Diacyl-sn-glycerol (dioctadecanoyl, n-C18:0) + Phosphate | periplasm | - | - | -
Phosphatidate phosphatase (periplasmic, n-C18:1) | H2O + 1,2-dioctadec-11-enoyl-sn-glycerol 3-phosphate -> 1,2-Diacyl-sn-glycerol (dioctadec-11-enoyl, n-C18:1) + Phosphate | periplasm | - | - | -
Phosphatidylglycerol phosphate phosphatase (periplasm, n-C14:0) | H2O + Phosphatidylglycerophosphate (didodecanoyl, n-C12:0) -> Phosphatidylglycerol (didodecanoyl, n-C12:0) + Phosphate | periplasm | 3.1.3.27 | - | -
Phospholipase A1 (phosphatidylglycerol, n-C12:0) (periplasm) | H2O + Phosphatidylglycerol (didodecanoyl, n-C12:0) -> 2-Acyl-sn-glycero-3-phosphoglycerol (n-C12:0) + Dodecanoate (n-C12:0) + H+ | periplasm | - | - | -
Phosphatidylglycerol phosphate phosphatase (periplasm, n-C14:0) | H2O + Phosphatidylglycerophosphate (ditetradecanoyl, n-C14:0) -> Phosphatidylglycerol (ditetradecanoyl, n-C14:0) + Phosphate | periplasm | - | - | -
Phospholipase A1 (phosphatidylglycerol, n-C14:0) (periplasm) | H2O + Phosphatidylglycerol (ditetradecanoyl, n-C14:0) -> 2-Acyl-sn-glycero-3-phosphoglycerol (n-C14:0) + H+ + Tetradecanoate (n-C14:0) | periplasm | - | - | -
Phosphatidylglycerol phosphate phosphatase (periplasm, n-C16:0) | H2O + Phosphatidylglycerophosphate (dihexadecanoyl, n-C16:0) -> Phosphatidylglycerol (dihexadecanoyl, n-C16:0) + Phosphate | periplasm | 3.1.3.27 | - | -
Phospholipase A1 (phosphatidylglycerol, n-C16:0) (periplasm) | H2O + Phosphatidylglycerol (dihexadecanoyl, n-C16:0) -> 2-Acyl-sn-glycero-3-phosphoglycerol (n-C16:0) + H+ + Hexadecanoate (n-C16:0) | periplasm | - | - | -
Phosphatidylglycerol phosphate phosphatase (periplasm, n-C16:1) | H2O + Phosphatidylglycerophosphate (dihexadec-9-enoyl, n-C16:1) -> Phosphatidylglycerol (dihexadec-9-enoyl, n-C16:1) + Phosphate | periplasm | 3.1.3.27 | - | -
Phospholipase A1 (phosphatidylglycerol, n-C16:1) (periplasm) | H2O + Phosphatidylglycerol (dihexadec-9-enoyl, n-C16:1) -> 2-Acyl-sn-glycero-3-phosphoglycerol (n-C16:1) + H+ + Hexadecenoate (n-C16:1) | periplasm | - | - | -
Phosphatidylglycerol phosphate phosphatase (periplasm, n-C18:0) | H2O + Phosphatidylglycerophosphate (dioctadecanoyl, n-C18:0) -> Phosphatidylglycerol (dioctadecanoyl, n-C18:0) + Phosphate | periplasm | 3.1.3.27 | - | -
Phospholipase A1 (phosphatidylglycerol, n-C18:0) (periplasm) | H2O + Phosphatidylglycerol (dioctadecanoyl, n-C18:0) -> 2-Acyl-sn-glycero-3-phosphoglycerol (n-C18:0) + H+ + Octadecanoate (n-C18:0) | periplasm | - | - | -
Phosphatidylglycerol phosphate phosphatase (periplasm, n-C18:1) | H2O + Phosphatidylglycerophosphate (dioctadec-11-enoyl, n-C18:1) -> Phosphatidylglycerol (dioctadec-11-enoyl, n-C18:1) + Phosphate | periplasm | 3.1.3.27 | - | -
Phospholipase A1 (phosphatidylglycerol, n-C18:1) (periplasm) | H2O + Phosphatidylglycerol (dioctadec-11-enoyl, n-C18:1) -> 2-Acyl-sn-glycero-3-phosphoglycerol (n-C18:1) + H+ + Octadecenoate (n-C18:1) | periplasm | - | - | -
Phospholipase A1 (phosphatidylethanolamine, n-C14:0) (periplasm) | H2O + Phosphatidylethanolamine (ditetradecanoyl, n-C14:0) -> 2-Acyl-sn-glycero-3-phosphoethanolamine (n-C14:0) + H+ + Tetradecanoate (n-C14:0) | periplasm | - | - | -
Phospholipase A1 (phosphatidylethanolamine, n-C14:1) (periplasm) | H2O + Phosphatidylethanolamine (ditetradec-7-enoyl, n-C14:1) -> 2-Acyl-sn-glycero-3-phosphoethanolamine (n-C14:1) + H+ + Tetradecenoate (n-C14:1) | periplasm | - | - | -
Phospholipase A2 (phosphatidylethanolamine, n-C12:0) (periplasm) | H2O + Phosphatidylethanolamine (didodecanoyl, n-C12:0) -> 1-Acyl-sn-glycero-3-phosphoethanolamine (n-C12:0) + Dodecanoate (n-C12:0) + H+ | periplasm | - | - | -
Lysophospholipase L1 (2-acylglycerophosphoethanolamine, n-C12:0) (periplasm) | 1-Acyl-sn-glycero-3-phosphoethanolamine (n-C12:0) + H2O -> Dodecanoate (n-C12:0) + Sn-Glycero-3-phosphoethanolamine + H+ | periplasm | - | - | -
Phospholipase A2 (phosphatidylethanolamine, n-C16:0) (periplasm) | H2O + Phosphatidylethanolamine (dihexadecanoyl, n-C16:0) -> 1-Acyl-sn-glycero-3-phosphoethanolamine (n-C16:0) + H+ + Hexadecanoate (n-C16:0) | periplasm | - | - | -
Lysophospholipase L1 (2-acylglycerophosphoethanolamine, n-C16:0) (periplasm) | 1-Acyl-sn-glycero-3-phosphoethanolamine (n-C16:0) + H2O -> Sn-Glycero-3-phosphoethanolamine + H+ + Hexadecanoate (n-C16:0) | periplasm | - | - | -
Phospholipase A2 (phosphatidylethanolamine, n-C18:0) (periplasm) | H2O + Phosphatidylethanolamine (dioctadecanoyl, n-C18:0) -> 1-Acyl-sn-glycero-3-phosphoethanolamine (n-C18:0) + H+ + Octadecanoate (n-C18:0) | periplasm | - | - | -
Lysophospholipase L1 (2-acylglycerophosphoethanolamine, n-C18:0) (periplasm) | 1-Acyl-sn-glycero-3-phosphoethanolamine (n-C18:0) + H2O -> Sn-Glycero-3-phosphoethanolamine + H+ + Octadecanoate (n-C18:0) | periplasm | - | - | -
Phospholipase A2 (phosphatidylethanolamine, n-C18:1) (periplasm) | H2O + Phosphatidylethanolamine (dioctadec-11-enoyl, n-C18:1) -> 1-Acyl-sn-glycero-3-phosphoethanolamine (n-C18:1) + H+ + Octadecenoate (n-C18:1) | periplasm | - | - | -
Lysophospholipase L1 (2-acylglycerophosphoethanolamine, n-C18:1) (periplasm) | 1-Acyl-sn-glycero-3-phosphoethanolamine (n-C18:1) + H2O -> Sn-Glycero-3-phosphoethanolamine + H+ + Octadecenoate (n-C18:1) | periplasm | - | - | -

Genes: WP_053950027.1, WP_053949979.1, WP_053950299.1, WP_053949924.1, WP_053949761.1, WP_053950569.1

Subsystem: Glycerophospholipid metabolism